Organism: Sphingobium subterraneum. Proteins placed by automatic annotation (unreviewed entries).

Sub-pathway: L-serine from 3-phospho-D-glycerate
Step 1 of 3: phosphoglycerate dehydrogenase (EC 1.1.1.95); 2-oxoglutarate reductase (EC 1.1.1.399). Genes: FHS92_003131 (A0A841J3U3)
  (2R)-3-phosphoglycerate + NAD(+) = 3-phosphooxypyruvate + NADH + H(+) [RHEA:12641]
  (R)-2-hydroxyglutarate + NAD(+) = 2-oxoglutarate + NADH + H(+) [RHEA:49612]
Step 2 of 3: phosphoserine transaminase (EC 2.6.1.52). Genes: FHS92_003132 (A0A841JB75)
  O-phospho-L-serine + 2-oxoglutarate = 3-phosphooxypyruvate + L-glutamate [RHEA:14329]
Step 3 of 3: phosphoserine phosphatase (EC 3.1.3.3). Genes: FHS92_002564 (A0A841J9I2)
  O-phospho-D-serine + H2O = D-serine + phosphate [RHEA:24873]
  O-phospho-L-serine + H2O = L-serine + phosphate [RHEA:21208]

Pathway: L-serine biosynthesis (amino-acid biosynthesis) in Sphingobium subterraneum.
